EMBL GEMs Brevundimonas naejangsanensis B1: Exchange and demand reactions
Organism: Brevundimonas naejangsanensis B1
148 reactions.

Boundary reactions, extracellular space, both ways: D-Glucose; H2O; H+; 2-Phosphoglycolate; D-Glycerate 2-phosphate; L-Leucine; 3-Methylbutanoic acid; 3-Oxoadipate; L-alanine-D-glutamate-meso-2,6-diaminoheptanedioate; 3-Phospho-D-glycerate; 4-Hydroxybenzoate; 4-Hydroxy-L-threonine; Chloride; L Arabinitol; 4-Aminobutanoate; Acetaldehyde; Acetate; Choline; Cis-Aconitate; Phosphate; Adenosine; Ammonium; 2-Oxoglutarate; L-Malate; D-Alanyl-D-alanine; L-Asparagine; L-Cysteine; D-Alanine; L-Threonine; L-Arginine; Allantoin; D Arabinose; Fe3+; L-Lysine; Ornithine; L-Aspartate; Arsenite; Arsenate; Potassium; L-Proline; Cellobiose; Methanol; Butyrate (n-C4:0); Benzoate; Calcium; Citrate; Magnesium; Mn2+; Co2+; Zinc; Succinate; Formate; Oxalate; CO2; Cu2+; Cu+; O2; L-Glutamate; Cytidine; Diacetyl; Deoxyadenosine; Decanoate (n-C10:0); Deoxycytidine; Dodecanoate (n-C12:0); D-Lactate; Deoxyribose; Deoxyuridine; 1-deoxy-D-xylulose; D-Galacturonate; Hexadecanoate (n-C16:0); Hexadecenoate (n-C16:1); Octadecanoate (n-C18:0); Octadecenoate (n-C18:1); Tetradecanoate (n-C14:0); Ethanolamine; Ethanol; H2; Fe2+; Enterochelin; Formamide; D-Fructose; Fumarate; Reduced glutathione; D-Gluconate; D-Glucuronate; Glycine betaine; Glycolate; Glycerol; Oxidized glutathione; Hydrogen peroxide; Guanine; Hydrogen sulfide; L-Homoserine; 4-Hydroxyphenylacetate; Hypoxanthine; Hexanoate (n-C6:0); Isocitrate; Indole 3 acetaldehyde; L-Isoleucine; KDO(2)-lipid IV(A); L-Lactate; Two linked disacharide pentapeptide murein units (uncrosslinked, middle of chain); Two disacharide linked murein units, pentapeptide crosslinked tetrapeptide (A2pm->D-ala) (middle of chain); Three disacharide linked murein units (pentapeptide crosslinked tetrapeptide (A2pm->D-ala) tetrapeptide corsslinked tetrapeptide (A2pm->D-ala)) (middle of chain); Two disacharide linked murein units, tetrapeptide corsslinked tetrapeptide (A2pm->D-ala) (middle of chain); Three disacharide linked murein units (tetrapeptide crosslinked tetrapeptide (A2pm->D-ala) & tetrapeptide corsslinked tetrapeptide (A2pm->D-ala)) (middle of chain); Two linked disacharide pentapeptide and tetrapeptide murein units (uncrosslinked, middle of chain); Two linked disacharide tetrapeptide murein units (uncrosslinked, middle of chain); Two linked disacharide tetrapeptide and tripeptide murein units (uncrosslinked, middle of chain); Two linked disacharide pentapeptide and tripeptide murein units (uncrosslinked, middle of chain); Melibiose; L-Methionine; Nitrite; Nitrate; Uridine; Oxaloacetate; Octanoate (n-C8:0); Orotate; Phenylacetic acid; Phthiocerol dimycocerosate A (Mtb); (R)-Pantothenate; Propionate (n-C3:0); O-Phospho-L-serine; Pyridoxine; Pyruvate; Sulfate; L-Valine; Raffinose; Spermidine; Urea; D-Sorbitol; Shikimate; Sulfite; Sulfur; Tetrathionate; Thymidine; Thymine; Toluene; Thiosulfate; Tetradecenoate (n-C14:1); Xylan (12 backbone units, 3 glcur side chain); Xylan (4 backbone units, 1 glcur side chain); Xylan (8 backbone units, 2 glcur side chain).

Boundary reactions, cytosol, leaves the system: 2-Octaprenyl-6-hydroxyphenol; P-Cresol; 5'-deoxyribose; Heme O; Lipoate (protein bound).